Nicotinate and nicotinamide metabolism - Bacillus pacificus
KEGG pathway bpac00760
Organism: Bacillus pacificus (Prokaryotes > Bacteria > Bacilli > Bacillus)
Derived from the reference map by orthology, which does not show that the pathway is active here.
Only part of this genome's gene assignments is listed here.
Class: Metabolism > Metabolism of cofactors and vitamins

[NAD biosynthesis, aspartate => quinolinate => NAD (module M00115, complete in this genome)]
1. L-Aspartate => Iminoaspartate. L-Aspartate + Oxygen <=> Iminoaspartate + Hydrogen peroxide (R00481, EC 1.4.3.16). Catalysed by L-aspartate oxidase: nadB (LMD38_04860).
2. Iminoaspartate => Quinolinate. Quinolinate + 2 H2O + Orthophosphate <=> Iminoaspartate + Glycerone phosphate (R04292, EC 2.5.1.72). Catalysed by quinolinate synthase: nadA (LMD38_04870).
3. Quinolinate => Nicotinate D-ribonucleotide. Nicotinate D-ribonucleotide + Diphosphate + CO2 <=> Quinolinate + 5-Phospho-alpha-D-ribose 1-diphosphate (R03348, EC 2.4.2.19). Catalysed by nicotinate-nucleotide pyrophosphorylase (carboxylating): nadC (LMD38_04865).
4. Nicotinate D-ribonucleotide <=> Deamino-NAD+. ATP + Nicotinate D-ribonucleotide <=> Diphosphate + Deamino-NAD+ (R03005, EC 2.7.7.18). Catalysed by nicotinate-nucleotide adenylyltransferase: nadD (LMD38_05330).
5. Deamino-NAD+ => NAD+. ATP + Deamino-NAD+ + Ammonia <=> AMP + Diphosphate + NAD+ (R00189, EC 6.3.1.5). Catalysed by NAD+ synthase: nadE (LMD38_16635).

[Further reactions]
- Succinate semialdehyde => Succinate. Succinate semialdehyde + NAD+ + H2O <=> Succinate + NADH + H+ (R00713, EC 1.2.1.16). Catalysed by succinate-semialdehyde dehydrogenase / glutarate-semialdehyde dehydrogenase: gabD (LMD38_24270).
- Succinate semialdehyde => Succinate. Succinate semialdehyde + NADP+ + H2O <=> Succinate + NADPH + H+ (R00714, EC 1.2.1.16, 1.2.1.79). Catalysed by succinate-semialdehyde dehydrogenase / glutarate-semialdehyde dehydrogenase: gabD.
- Nicotinate D-ribonucleotide <=> Nicotinate. Nicotinate D-ribonucleotide + Diphosphate + ADP + Orthophosphate <=> Nicotinate + 5-Phospho-alpha-D-ribose 1-diphosphate + ATP + H2O + H+ (R01724, EC 6.3.4.21). Catalysed by nicotinate phosphoribosyltransferase: LMD38_03470, LMD38_23090.
- Nicotinate D-ribonucleotide => Nicotinate D-ribonucleoside. Nicotinate D-ribonucleotide + H2O <=> Nicotinate D-ribonucleoside + Orthophosphate (R03346, EC 3.1.3.5). Catalysed by 5'-nucleotidase: LMD38_06570.
- Nicotinate D-ribonucleoside <=> Nicotinate. Nicotinate D-ribonucleoside + Orthophosphate <=> Nicotinate + alpha-D-Ribose 1-phosphate + H+ (R02295, EC 2.4.2.1). Catalysed by purine-nucleoside phosphorylase: LMD38_06640; purine-nucleoside phosphorylase: deoD (LMD38_19040).
- Nicotinamide D-ribonucleotide <=> NAD+. ATP + Nicotinamide D-ribonucleotide <=> Diphosphate + NAD+ (R00137, EC 2.7.7.18). Catalysed by nicotinate-nucleotide adenylyltransferase: nadD.
- NAD+ => NADP+. ATP + NAD+ <=> ADP + NADP+ (R00104, EC 2.7.1.23). Catalysed by NAD+ kinase: LMD38_03695, LMD38_20385.
- NAD+ => Nicotinamide. NAD+ + Histone N6-acetyl-L-lysine + H2O <=> Nicotinamide + Histone-L-lysine + O-Acetyl-ADP-ribose + H+ (R10633, EC 2.3.1.286). Catalysed by NAD-dependent protein deacetylase/lipoamidase: LMD38_11570.
- NAD+ => Nicotinamide. NAD+ + Protein N6-acetyl-L-lysine + H2O <=> Nicotinamide + Protein lysine + O-Acetyl-ADP-ribose + H+ (R10634, EC 2.3.1.286). Catalysed by NAD-dependent protein deacetylase/lipoamidase: LMD38_11570.
- Nicotinamide D-ribonucleotide => Nicotinamide-beta-riboside. Nicotinamide D-ribonucleotide + H2O <=> Nicotinamide-beta-riboside + Orthophosphate (R02323, EC 3.1.3.5). Catalysed by 5'-nucleotidase: LMD38_06570.
- Nicotinamide-beta-riboside <=> Nicotinamide. Nicotinamide-beta-riboside + Orthophosphate <=> Nicotinamide + alpha-D-Ribose 1-phosphate (R02294, EC 2.4.2.1). Catalysed by purine-nucleoside phosphorylase: LMD38_06640; purine-nucleoside phosphorylase: deoD.

[Modules complete in this genome]
- NAD biosynthesis, aspartate => quinolinate => NAD (M00115)
